Organism: Betula platyphylla. Proteins placed by automatic annotation (unreviewed entries).

Member: trehalose-phosphatase (EC 3.1.3.12). Genes: TPP1 (A0A291AR58), TPS3 (A0A5Q0V203)
  alpha,alpha-trehalose 6-phosphate + H2O = alpha,alpha-trehalose + phosphate [RHEA:23420]

Pathway: trehalose biosynthesis (glycan biosynthesis) in Betula platyphylla.
